MapMan bin: Protein translocation > chloroplast > inner envelope TIC translocation system > redox regulon complex > component Tic55
Species: Panicum hallii
Database: MapMan bin assignment (PLAZA 5.0)
Identifier: 23.1.3.5.2
Parent bin: Protein translocation > chloroplast > inner envelope TIC translocation system > redox regulon complex

Genes assigned to this bin (1):
- Pahal.1G428100
